IMP biosynthesis via de novo pathway in Neptunomonas concharum

Class: Purine metabolism. Proteins placed by automatic annotation (unreviewed entries).

Sub-pathway: IMP from 5-formamido-1-(5-phospho-D-ribosyl)imidazole-4-carboxamide
Step 1 of 1: IMP cyclohydrolase (EC 3.5.4.10); phosphoribosylaminoimidazolecarboxamide formyltransferase (EC 2.1.2.3). Genes: purH (F0U83_13205, A0A5P1RD77)
  IMP + H2O = 5-formamido-1-(5-phospho-D-ribosyl)imidazole-4-carboxamide [RHEA:18445]
  (6R)-10-formyltetrahydrofolate + 5-amino-1-(5-phospho-beta-D-ribosyl)imidazole-4-carboxamide = 5-formamido-1-(5-phospho-D-ribosyl)imidazole-4-carboxamide + (6S)-5,6,7,8-tetrahydrofolate [RHEA:22192]

Sub-pathway: N(1)-(5-phospho-D-ribosyl)glycinamide from 5-phospho-alpha-D-ribose 1-diphosphate
Step 1 of 2: amidophosphoribosyltransferase (EC 2.4.2.14). Genes: purF (F0U83_09635, A0A5P1RCF0)
  5-phospho-beta-D-ribosylamine + L-glutamate + diphosphate = 5-phospho-alpha-D-ribose 1-diphosphate + L-glutamine + H2O [RHEA:14905]
Step 2 of 2: phosphoribosylamine--glycine ligase (EC 6.3.4.13). Genes: purD (F0U83_13210, A0A5P1RD66)
  5-phospho-beta-D-ribosylamine + glycine + ATP = N(1)-(5-phospho-beta-D-ribosyl)glycinamide + ADP + phosphate + H(+) [RHEA:17453]

Sub-pathway: N(2)-formyl-N(1)-(5-phospho-D-ribosyl)glycinamide from N(1)-(5-phospho-D-ribosyl)glycinamide (10-formyl THF route)
Step 1 of 1: phosphoribosylglycinamide formyltransferase 1 (EC 2.1.2.2). Genes: purN (F0U83_06990, A0A5P1RB19)
  N(1)-(5-phospho-beta-D-ribosyl)glycinamide + (6R)-10-formyltetrahydrofolate = N(2)-formyl-N(1)-(5-phospho-beta-D-ribosyl)glycinamide + (6S)-5,6,7,8-tetrahydrofolate + H(+) [RHEA:15053]

Sub-pathway: N(2)-formyl-N(1)-(5-phospho-D-ribosyl)glycinamide from N(1)-(5-phospho-D-ribosyl)glycinamide (formate route)
Step 1 of 1: phosphoribosylglycinamide formyltransferase 2 (EC 6.3.1.21). Genes: purT (F0U83_10410, A0A5P1RCW6)
  N(1)-(5-phospho-beta-D-ribosyl)glycinamide + formate + ATP = N(2)-formyl-N(1)-(5-phospho-beta-D-ribosyl)glycinamide + ADP + phosphate + H(+) [RHEA:24829]

Sub-pathway: 5-amino-1-(5-phospho-D-ribosyl)imidazole from N(2)-formyl-N(1)-(5-phospho-D-ribosyl)glycinamide
Step 1 of 2: phosphoribosylformylglycinamidine synthase (EC 6.3.5.3). Genes: purL (F0U83_04105, A0A5P1R9I2)
  N(2)-formyl-N(1)-(5-phospho-beta-D-ribosyl)glycinamide + L-glutamine + ATP + H2O = 2-formamido-N(1)-(5-O-phospho-beta-D-ribosyl)acetamidine + L-glutamate + ADP + phosphate + H(+) [RHEA:17129]
Step 2 of 2: phosphoribosylformylglycinamidine cyclo-ligase (EC 6.3.3.1). Genes: purM (F0U83_06995, A0A5P1RA44)
  2-formamido-N(1)-(5-O-phospho-beta-D-ribosyl)acetamidine + ATP = 5-amino-1-(5-phospho-beta-D-ribosyl)imidazole + ADP + phosphate + H(+) [RHEA:23032]

Sub-pathway: 5-amino-1-(5-phospho-D-ribosyl)imidazole-4-carboxylate from 5-amino-1-(5-phospho-D-ribosyl)imidazole (N5-CAIR route)
Step 1 of 2: 5-(carboxyamino)imidazole ribonucleotide synthase (EC 6.3.4.18). Genes: purK (F0U83_01825, A0A5P1R7K9)
  5-amino-1-(5-phospho-beta-D-ribosyl)imidazole + hydrogencarbonate + ATP = 5-carboxyamino-1-(5-phospho-D-ribosyl)imidazole + ADP + phosphate + 2 H(+) [RHEA:19317]
Step 2 of 2: 5-(carboxyamino)imidazole ribonucleotide mutase (EC 5.4.99.18). Genes: purE (F0U83_01820, A0A5P1R8C2)
  5-carboxyamino-1-(5-phospho-D-ribosyl)imidazole + H(+) = 5-amino-1-(5-phospho-D-ribosyl)imidazole-4-carboxylate [RHEA:13193]

Sub-pathway: 5-amino-1-(5-phospho-D-ribosyl)imidazole-4-carboxamide from 5-amino-1-(5-phospho-D-ribosyl)imidazole-4-carboxylate
Step 1 of 2: phosphoribosylaminoimidazolesuccinocarboxamide synthase (EC 6.3.2.6). Genes: purC (F0U83_02590, A0A5P1R7R8)
  5-amino-1-(5-phospho-D-ribosyl)imidazole-4-carboxylate + L-aspartate + ATP = (2S)-2-[5-amino-1-(5-phospho-beta-D-ribosyl)imidazole-4-carboxamido]succinate + ADP + phosphate + 2 H(+) [RHEA:22628]
Step 2 of 2: adenylosuccinate lyase (EC 4.3.2.2). Genes: purB (F0U83_07465, A0A5P1RA91)
  (2S)-2-[5-amino-1-(5-phospho-beta-D-ribosyl)imidazole-4-carboxamido]succinate = 5-amino-1-(5-phospho-beta-D-ribosyl)imidazole-4-carboxamide + fumarate [RHEA:23920]
  N(6)-(1,2-dicarboxyethyl)-AMP = fumarate + AMP [RHEA:16853]

Sub-pathway: formate from 10-formyl-5,6,7,8-tetrahydrofolate
Step 1 of 1: formyltetrahydrofolate deformylase (EC 3.5.1.10). Genes: purU (F0U83_11995, A0A5P1RDP0)
  (6R)-10-formyltetrahydrofolate + H2O = (6S)-5,6,7,8-tetrahydrofolate + formate + H(+) [RHEA:19833]
